A KEGG organism pathway
Organism: Tauraco erythrolophus (red-crested turaco) (Eukaryotes > Animals > Birds > other Neoaves)
Projected from a reference pathway through KEGG orthologs, so not all of it need apply to this organism.

## Reaction sequence 1
1) AMP => IMP. AMP + H2O <=> IMP + Ammonia (R00181, EC 3.5.4.6). Catalysed by AMP deaminase: AMPD1 (104381248), AMPD3 (104382532).
2) IMP => Inosine. IMP + H2O <=> Inosine + Orthophosphate (R01126, EC 3.1.3.5). Catalysed by 5'-nucleotidase: NT5M (104381493), NT5C (104369973), 104377409, NT5C1A (104378328), NT5C1B (104379492), NT5C2 (104384630); 5'-nucleotidase: NT5E (104376390).
3) From the substrate of step 1: AMP => Adenosine. AMP + H2O <=> Adenosine + Orthophosphate (R00183, EC 3.1.3.5). Catalysed by 5'-nucleotidase: NT5M, NT5C, 104377409, NT5C1A, NT5C1B, NT5C2; 5'-nucleotidase: NT5E.
4) Adenosine => Inosine. Adenosine + H2O <=> Inosine + Ammonia (R01560, EC 3.5.4.4). Catalysed by adenosine deaminase: ADA (104376082); purine-nucleoside/S-methyl-5'-thioadenosine phosphorylase / adenosine deaminase: LACC1 (104369757); adenosine deaminase CECR1: ADA2 (104383300).
5) Inosine <=> Hypoxanthine. Inosine + Orthophosphate <=> Hypoxanthine + alpha-D-Ribose 1-phosphate (R01863, EC 2.4.2.1). Catalysed by purine-nucleoside phosphorylase: PNP (104372538); purine-nucleoside/S-methyl-5'-thioadenosine phosphorylase / adenosine deaminase: LACC1.
6) Hypoxanthine => Xanthine. Hypoxanthine + NAD+ + H2O <=> Xanthine + NADH + H+ (R01768, EC 1.17.1.4). Catalysed by xanthine dehydrogenase/oxidase: XDH (104384258). Alternatively: Hypoxanthine + Oxygen + H2O <=> Xanthine + Hydrogen peroxide (R01769, EC 1.17.3.2). Catalysed by xanthine dehydrogenase/oxidase: XDH.
7) Xanthine => Urate. Xanthine + NAD+ + H2O <=> Urate + NADH + H+ (R02103, EC 1.17.1.4). Catalysed by xanthine dehydrogenase/oxidase: XDH. Alternatively: Xanthine + H2O + Oxygen <=> Urate + Hydrogen peroxide (R02107, EC 1.17.3.2). Catalysed by xanthine dehydrogenase/oxidase: XDH.

## Reaction sequence 2
1) IMP => N6-(1,2-Dicarboxyethyl)-AMP. GTP + IMP + L-Aspartate <=> GDP + Orthophosphate + N6-(1,2-Dicarboxyethyl)-AMP (R01135, EC 6.3.4.4). Catalysed by adenylosuccinate synthase: ADSS1 (104369659), ADSS2 (104378298).
2) N6-(1,2-Dicarboxyethyl)-AMP => AMP. N6-(1,2-Dicarboxyethyl)-AMP <=> Fumarate + AMP (R01083, EC 4.3.2.2). Catalysed by adenylosuccinate lyase: ADSL (104370125).
3) AMP <=> ADP. ATP + AMP <=> 2 ADP (R00127, EC 2.7.4.3). Catalysed by adenylate kinase: AK8 (104380305), AK5 (104376239), AK7 (104376673), AK2 (104377596), AK1 (104378355), AK4 (104378780); adenylate kinase: AK6 (104369718); adenylate/nucleoside-diphosphate kinase: AK9 (104375122). Alternatively: Nucleoside triphosphate + AMP <=> NDP + ADP (R00333, EC 2.7.4.10). Catalysed by nucleoside-triphosphate--adenylate kinase: AK3 (104370748).
4) ADP <=> ATP. ATP + NDP <=> ADP + Nucleoside triphosphate (R00331, EC 2.7.4.6). Catalysed by nucleoside-diphosphate kinase: NME7 (104375188), 104380968, NME3 (104378631), NME6 (104384420), 104369921; adenylate/nucleoside-diphosphate kinase: AK9.

## Reaction sequence 3
1) IMP => Xanthosine 5'-phosphate. IMP + NAD+ + H2O <=> Xanthosine 5'-phosphate + NADH + H+ (R01130, EC 1.1.1.205). Catalysed by IMP dehydrogenase: IMPDH2 (104384503).
2) Xanthosine 5'-phosphate => GMP. ATP + Xanthosine 5'-phosphate + Ammonia <=> AMP + Diphosphate + GMP (R01230, EC 6.3.5.2). Catalysed by GMP synthase (glutamine-hydrolysing): GMPS (104372229). Alternatively: ATP + Xanthosine 5'-phosphate + L-Glutamine + H2O <=> AMP + Diphosphate + GMP + L-Glutamate (R01231, EC 6.3.5.2). Catalysed by GMP synthase (glutamine-hydrolysing): GMPS.
3) GMP <=> GDP. ATP + GMP <=> ADP + GDP (R00332, EC 2.7.4.8). Catalysed by guanylate kinase: GUK1 (104378827).
4) GDP <=> GTP. ATP + GDP <=> ADP + GTP (R00330, EC 2.7.4.6). Catalysed by nucleoside-diphosphate kinase: NME7, 104380968, NME3, NME6, 104369921; adenylate/nucleoside-diphosphate kinase: AK9.

## Reaction sequence 4
1) GMP => Guanosine. GMP + H2O <=> Guanosine + Orthophosphate (R01227, EC 3.1.3.5). Catalysed by 5'-nucleotidase: NT5M, NT5C, 104377409, NT5C1A, NT5C1B, NT5C2; 5'-nucleotidase: NT5E.
2) Guanosine <=> Guanine. Guanosine + Orthophosphate <=> Guanine + alpha-D-Ribose 1-phosphate (R02147, EC 2.4.2.1). Catalysed by purine-nucleoside phosphorylase: PNP; purine-nucleoside/S-methyl-5'-thioadenosine phosphorylase / adenosine deaminase: LACC1.
3) Guanine => Xanthine. Guanine + H2O <=> Xanthine + Ammonia (R01676, EC 3.5.4.3). Catalysed by guanine deaminase: GDA (104370953).
4) Xanthine => Urate. Reaction R02103 (XDH), as in step 7 of reaction sequence 1. Alternatively: Reaction R02107 (XDH), as in step 7 of reaction sequence 1.

## Reaction sequence 5
1) ADP => dADP. dADP + Thioredoxin disulfide + H2O <=> Thioredoxin + ADP (R02017, EC 1.17.4.1). Catalysed by ribonucleoside-diphosphate reductase subunit M1: RRM1 (104373098); ribonucleoside-diphosphate reductase subunit M2: RRM2 (104371942), RRM2B (104377101).
2) dADP <=> dATP. ATP + dADP <=> ADP + dATP (R01137, EC 2.7.4.6). Catalysed by nucleoside-diphosphate kinase: NME7, 104380968, NME3, NME6, 104369921; adenylate/nucleoside-diphosphate kinase: AK9.
3) New starting compound: GDP => dGDP. dGDP + Thioredoxin disulfide + H2O <=> GDP + Thioredoxin (R02019, EC 1.17.4.1). Catalysed by ribonucleoside-diphosphate reductase subunit M1: RRM1; ribonucleoside-diphosphate reductase subunit M2: RRM2, RRM2B.
4) dGDP <=> dGTP. ATP + dGDP <=> ADP + dGTP (R01857, EC 2.7.4.6). Catalysed by nucleoside-diphosphate kinase: NME7, 104380968, NME3, NME6, 104369921; adenylate/nucleoside-diphosphate kinase: AK9.
5) New starting compound: CDP => dCDP. dCDP + Thioredoxin disulfide + H2O <=> Thioredoxin + CDP (R02024, EC 1.17.4.1). Catalysed by ribonucleoside-diphosphate reductase subunit M1: RRM1; ribonucleoside-diphosphate reductase subunit M2: RRM2, RRM2B.
6) dCDP => dCTP. ATP + dCDP <=> ADP + dCTP (R02326, EC 2.7.4.6). Catalysed by nucleoside-diphosphate kinase: NME7, 104380968, NME3, NME6, 104369921; adenylate/nucleoside-diphosphate kinase: AK9.
7) New starting compound: UDP => dUDP. dUDP + Thioredoxin disulfide + H2O <=> Thioredoxin + UDP (R02018, EC 1.17.4.1). Catalysed by ribonucleoside-diphosphate reductase subunit M1: RRM1; ribonucleoside-diphosphate reductase subunit M2: RRM2, RRM2B.
8) dUDP => dUTP. ATP + dUDP <=> ADP + dUTP (R02331, EC 2.7.4.6). Catalysed by nucleoside-diphosphate kinase: NME7, 104380968, NME3, NME6, 104369921; adenylate/nucleoside-diphosphate kinase: AK9.

## Reaction sequence 6 (genes listed for only part of it)
1) 5-Phospho-alpha-D-ribose 1-diphosphate + L-Glutamine => 5-Phosphoribosylamine. 5-Phosphoribosylamine + Diphosphate + L-Glutamate <=> L-Glutamine + 5-Phospho-alpha-D-ribose 1-diphosphate + H2O (R01072, EC 2.4.2.14). Catalysed by amidophosphoribosyltransferase: PPAT (104377747).
2) 5-Phosphoribosylamine => 5'-Phosphoribosylglycinamide. ATP + 5-Phosphoribosylamine + Glycine <=> ADP + Orthophosphate + 5'-Phosphoribosylglycinamide (R04144, EC 6.3.4.13). Catalysed by phosphoribosylamine--glycine ligase / phosphoribosylglycinamide formyltransferase / phosphoribosylformylglycinamidine cyclo-ligase: 104375614, GART (104369892).
3) 5'-Phosphoribosylglycinamide => 5'-Phosphoribosyl-N-formylglycinamide. 10-Formyltetrahydrofolate + 5'-Phosphoribosylglycinamide <=> Tetrahydrofolate + 5'-Phosphoribosyl-N-formylglycinamide (R04325, EC 2.1.2.2). Catalysed by phosphoribosylamine--glycine ligase / phosphoribosylglycinamide formyltransferase / phosphoribosylformylglycinamidine cyclo-ligase: 104375614, GART.
4) 5'-Phosphoribosyl-N-formylglycinamide => 2-(Formamido)-N1-(5'-phosphoribosyl)acetamidine. Reaction R04463. No gene is listed for this step.
5) 2-(Formamido)-N1-(5'-phosphoribosyl)acetamidine => Aminoimidazole ribotide. ATP + 2-(Formamido)-N1-(5'-phosphoribosyl)acetamidine <=> ADP + Orthophosphate + Aminoimidazole ribotide (R04208, EC 6.3.3.1). Catalysed by phosphoribosylamine--glycine ligase / phosphoribosylglycinamide formyltransferase / phosphoribosylformylglycinamidine cyclo-ligase: 104375614, GART.
6) Aminoimidazole ribotide => 5-Carboxyamino-1-(5-phospho-D-ribosyl)imidazole. Reaction R07404. No gene is listed for this step.
7) 5-Carboxyamino-1-(5-phospho-D-ribosyl)imidazole <=> 1-(5-Phospho-D-ribosyl)-5-amino-4-imidazolecarboxylate. Reaction R07405. No gene is listed for this step.
- Alternative to steps 6-7: Aminoimidazole ribotide <=> 1-(5-Phospho-D-ribosyl)-5-amino-4-imidazolecarboxylate. 1-(5-Phospho-D-ribosyl)-5-amino-4-imidazolecarboxylate <=> Aminoimidazole ribotide + CO2 (R04209, EC 4.1.1.21). Catalysed by phosphoribosylaminoimidazole carboxylase / phosphoribosylaminoimidazole-succinocarboxamide synthase: PAICS (104370341).
8) 1-(5-Phospho-D-ribosyl)-5-amino-4-imidazolecarboxylate <=> 1-(5'-Phosphoribosyl)-5-amino-4-(N-succinocarboxamide)-imidazole. ATP + 1-(5-Phospho-D-ribosyl)-5-amino-4-imidazolecarboxylate + L-Aspartate <=> ADP + Orthophosphate + 1-(5'-Phosphoribosyl)-5-amino-4-(N-succinocarboxamide)-imidazole (R04591, EC 6.3.2.6). Catalysed by phosphoribosylaminoimidazole carboxylase / phosphoribosylaminoimidazole-succinocarboxamide synthase: PAICS.
9) 1-(5'-Phosphoribosyl)-5-amino-4-(N-succinocarboxamide)-imidazole <=> 1-(5'-Phosphoribosyl)-5-amino-4-imidazolecarboxamide. 1-(5'-Phosphoribosyl)-5-amino-4-(N-succinocarboxamide)-imidazole <=> Fumarate + 1-(5'-Phosphoribosyl)-5-amino-4-imidazolecarboxamide (R04559, EC 4.3.2.2). Catalysed by adenylosuccinate lyase: ADSL.
10) 1-(5'-Phosphoribosyl)-5-amino-4-imidazolecarboxamide => 1-(5'-Phosphoribosyl)-5-formamido-4-imidazolecarboxamide. 10-Formyltetrahydrofolate + 1-(5'-Phosphoribosyl)-5-amino-4-imidazolecarboxamide <=> Tetrahydrofolate + 1-(5'-Phosphoribosyl)-5-formamido-4-imidazolecarboxamide (R04560, EC 2.1.2.3). Catalysed by phosphoribosylaminoimidazolecarboxamide formyltransferase / IMP cyclohydrolase: ATIC (104378115).
11) 1-(5'-Phosphoribosyl)-5-formamido-4-imidazolecarboxamide <=> IMP. IMP + H2O <=> 1-(5'-Phosphoribosyl)-5-formamido-4-imidazolecarboxamide (R01127, EC 3.5.4.10). Catalysed by phosphoribosylaminoimidazolecarboxamide formyltransferase / IMP cyclohydrolase: ATIC.

## Further reactions
- Urate => 5-Hydroxyisourate. Urate + Oxygen + H2O <=> 5-Hydroxyisourate + Hydrogen peroxide (R02106, EC 1.7.3.3). Catalysed by urate oxidase: 104378013.
- D-Ribose 5-phosphate => 5-Phospho-alpha-D-ribose 1-diphosphate. ATP + D-Ribose 5-phosphate <=> AMP + 5-Phospho-alpha-D-ribose 1-diphosphate (R01049, EC 2.7.6.1). Catalysed by ribose-phosphate pyrophosphokinase: PRPS2 (104378578).
- 1-(5'-Phosphoribosyl)-5-amino-4-imidazolecarboxamide <=> 5-Amino-4-imidazolecarboxyamide. 1-(5'-Phosphoribosyl)-5-amino-4-imidazolecarboxamide + Diphosphate <=> 5-Amino-4-imidazolecarboxyamide + 5-Phospho-alpha-D-ribose 1-diphosphate (R04378, EC 2.4.2.7). Catalysed by adenine phosphoribosyltransferase: APRT (104374338).
- Hypoxanthine => IMP. IMP + Diphosphate <=> Hypoxanthine + 5-Phospho-alpha-D-ribose 1-diphosphate (R01132, EC 2.4.2.8). Catalysed by hypoxanthine phosphoribosyltransferase: 104382260, HPRT1 (104371146).
- Adenine <=> Deoxyadenosine. Deoxyadenosine + Orthophosphate <=> Adenine + 2-Deoxy-D-ribose 1-phosphate (R02557, EC 2.4.2.1). Catalysed by purine-nucleoside phosphorylase: PNP.
- Deoxyadenosine => dAMP. ATP + Deoxyadenosine <=> ADP + dAMP (R02089, EC 2.7.1.76). Catalysed by deoxycitidine/deoxyadenosine/deoxyguanosine kinase: DCK (104377277), 104370950.
- dAMP <=> dADP. ATP + dAMP <=> ADP + dADP (R01547, EC 2.7.4.3). Catalysed by adenylate kinase: AK8, AK5, AK7, AK2, AK1, AK4; adenylate kinase: AK6; adenylate/nucleoside-diphosphate kinase: AK9.
- dAMP <=> Deoxyadenosine. dAMP + H2O <=> Deoxyadenosine + Orthophosphate (R02088, EC 3.1.3.5, 3.1.3.89). Catalysed by 5'-nucleotidase: NT5M, NT5C, 104377409, NT5C1A, NT5C1B, NT5C2; 5'-deoxynucleotidase: HDDC2 (104378534); 5'-nucleotidase: NT5E.
- Deoxyadenosine => Deoxyinosine. Deoxyadenosine + H2O <=> Deoxyinosine + Ammonia (R02556, EC 3.5.4.4). Catalysed by adenosine deaminase: ADA; adenosine deaminase CECR1: ADA2.
- Deoxyinosine <=> Hypoxanthine. Deoxyinosine + Orthophosphate <=> Hypoxanthine + 2-Deoxy-D-ribose 1-phosphate (R02748, EC 2.4.2.1). Catalysed by purine-nucleoside phosphorylase: PNP.
- Adenine => 8-Hydroxyadenine. Adenine + NAD+ + H2O <=> 8-Hydroxyadenine + NADH + H+ (R12987, EC 1.17.1.4). Catalysed by xanthine dehydrogenase/oxidase: XDH.
- 8-Hydroxyadenine => 2,8-Dihydroxyadenine. 8-Hydroxyadenine + NAD+ + H2O <=> 2,8-Dihydroxyadenine + NADH + H+ (R12988, EC 1.17.1.4). Catalysed by xanthine dehydrogenase/oxidase: XDH.
- 8-Hydroxyadenine => 2,8-Dihydroxyadenine. 8-Hydroxyadenine + H2O + Oxygen <=> 2,8-Dihydroxyadenine + Hydrogen peroxide (R12990, EC 1.17.3.2). Catalysed by xanthine dehydrogenase/oxidase: XDH.
- Adenine => 8-Hydroxyadenine. Adenine + H2O + Oxygen <=> 8-Hydroxyadenine + Hydrogen peroxide (R12989, EC 1.17.3.2). Catalysed by xanthine dehydrogenase/oxidase: XDH.
- AMP <=> Adenine. AMP + Diphosphate <=> Adenine + 5-Phospho-alpha-D-ribose 1-diphosphate (R00190, EC 2.4.2.7). Catalysed by adenine phosphoribosyltransferase: APRT.
- Adenosine <=> Adenine. Adenosine + Orthophosphate <=> Adenine + alpha-D-Ribose 1-phosphate (R01561, EC 2.4.2.1). Catalysed by purine-nucleoside phosphorylase: PNP; purine-nucleoside/S-methyl-5'-thioadenosine phosphorylase / adenosine deaminase: LACC1.
- Xanthine => Xanthosine 5'-phosphate. Xanthosine 5'-phosphate + Diphosphate <=> Xanthine + 5-Phospho-alpha-D-ribose 1-diphosphate (R02142, EC 2.4.2.8). Catalysed by hypoxanthine phosphoribosyltransferase: 104382260, HPRT1.
- Xanthosine 5'-phosphate => Xanthosine. Xanthosine 5'-phosphate + H2O <=> Xanthosine + Orthophosphate (R02719, EC 3.1.3.5). Catalysed by 5'-nucleotidase: NT5M, NT5C, 104377409, NT5C1A, NT5C1B, NT5C2; 5'-nucleotidase: NT5E.
- Xanthosine <=> Xanthine. Xanthosine + Orthophosphate <=> Xanthine + alpha-D-Ribose 1-phosphate (R02297, EC 2.4.2.1). Catalysed by purine-nucleoside phosphorylase: PNP.
- ADP => AMP. ADP + H2O <=> AMP + Orthophosphate (R00122, EC 3.6.1.5). Catalysed by apyrase: ENTPD1 (104381803), ENTPD8 (104377002), ENTPD3 (104372697), 104373952.
- P1,P4-Bis(5'-adenosyl)tetraphosphate => ATP. P1,P4-Bis(5'-adenosyl)tetraphosphate + H2O <=> ATP + AMP (R00184, EC 3.6.1.17). Catalysed by bis(5'-nucleosidyl)-tetraphosphatase: NUDT2 (104369944).
- ATP => ADP. ATP + H2O <=> ADP + Orthophosphate (R00086, EC 3.6.1.15, 3.6.1.5, 3.6.1.-). Catalysed by adenosinetriphosphatase: ENTPD2 (104375883); apyrase: ENTPD1, ENTPD8, ENTPD3, 104373952; nucleoside-triphosphatase: NTPCR (104373844).
- ATP => AMP. ATP + H2O <=> AMP + Diphosphate (R00087, EC 3.6.1.9). Catalysed by ectonucleotide pyrophosphatase/phosphodiesterase family member 1/3: ENPP1 (104377756), ENPP3 (104373408).
- ATP => 3',5'-Cyclic AMP. ATP <=> 3',5'-Cyclic AMP + Diphosphate (R00089, EC 4.6.1.1). Catalysed by adenylate cyclase 1: ADCY1 (104371857); adenylate cyclase 3: ADCY3 (104381100); adenylate cyclase 7: ADCY7 (104371518); adenylate cyclase 8: ADCY8 (104376345); adenylate cyclase 9: ADCY9 (104373465).
- 3',5'-Cyclic AMP => AMP. 3',5'-Cyclic AMP + H2O <=> AMP (R00191, EC 3.1.4.17, 3.1.4.53). Catalysed by cAMP-specific phosphodiesterase 4: PDE4C (104380477), PDE4D (104376044), PDE4B (104382580); cGMP-inhibited 3',5'-cyclic phosphodiesterase B: PDE3B (104379462); dual 3',5'-cyclic-AMP and -GMP phosphodiesterase 11: PDE11A (104382249); calcium/calmodulin-dependent 3',5'-cyclic nucleotide phosphodiesterase: PDE1A (104383187), PDE1A (104384724); high affinity cAMP-specific 3',5'-cyclic phosphodiesterase 7: PDE7A (104376952), 104382373; high affinity cAMP-specific and IBMX-insensitive 3',5'-cyclic phosphodiesterase 8: PDE8B (104381040), PDE8A (104378686); cAMP and cAMP-inhibited cGMP 3',5'-cyclic phosphodiesterase 10: PDE10A (104381061); cGMP-inhibited 3',5'-cyclic phosphodiesterase A: PDE3A (104374961).
- Guanine => GMP. GMP + Diphosphate <=> Guanine + 5-Phospho-alpha-D-ribose 1-diphosphate (R01229, EC 2.4.2.8). Catalysed by hypoxanthine phosphoribosyltransferase: 104382260, HPRT1.
- GDP => GMP. GDP + H2O <=> GMP + Orthophosphate (R00328, EC 3.6.1.5, 3.6.1.6). Catalysed by apyrase: ENTPD1, ENTPD8, ENTPD3, 104373952; ectonucleoside triphosphate diphosphohydrolase 5/6: ENTPD6 (104373450), ENTPD5 (104374260); soluble calcium-activated nucleotidase 1: CANT1 (104370127); ectonucleoside triphosphate diphosphohydrolase 4: ENTPD4 (104377745).
- dGTP => dGMP. dGTP + H2O <=> dGMP + Diphosphate (R01855, EC 3.6.1.-). Catalysed by XTP/dITP diphosphohydrolase: ITPA (104375783).
- dGMP <=> Deoxyguanosine. dGMP + H2O <=> Deoxyguanosine + Orthophosphate (R01968, EC 3.1.3.5, 3.1.3.89). Catalysed by 5'-nucleotidase: NT5M, NT5C, 104377409, NT5C1A, NT5C1B, NT5C2; 5'-deoxynucleotidase: HDDC2; 5'-nucleotidase: NT5E.
- Deoxyguanosine <=> dGMP. ATP + Deoxyguanosine <=> ADP + dGMP (R01967, EC 2.7.1.113). Catalysed by deoxycitidine/deoxyadenosine/deoxyguanosine kinase: DCK, 104370950.
- dGMP <=> dGDP. ATP + dGMP <=> ADP + dGDP (R02090, EC 2.7.4.8). Catalysed by guanylate kinase: GUK1.
- N6-Succino-2-amino-2'-deoxyadenylate => dZMP. N6-Succino-2-amino-2'-deoxyadenylate <=> dZMP + Fumarate (R12851, EC 4.3.2.2). Catalysed by adenylosuccinate lyase: ADSL.
- dZMP => dZDP. dZMP + ATP <=> dZDP + ADP (R12852, EC 2.7.4.8). Catalysed by guanylate kinase: GUK1.
- dZDP => dZTP. dZDP + ATP <=> dZTP + ADP (R12853, EC 2.7.4.6). Catalysed by nucleoside-diphosphate kinase: NME7, 104380968, NME3, NME6, 104369921.
- Deoxyguanosine <=> Guanine. Deoxyguanosine + Orthophosphate <=> Guanine + 2-Deoxy-D-ribose 1-phosphate (R01969, EC 2.4.2.1). Catalysed by purine-nucleoside phosphorylase: PNP.
- GTP => GDP. GTP + H2O <=> GDP + Orthophosphate (R00335, EC 3.6.1.5). Catalysed by apyrase: ENTPD1, ENTPD8, ENTPD3, 104373952.
- GTP => GMP. GTP + H2O <=> GMP + Diphosphate (R00426, EC 3.6.1.9). Catalysed by ectonucleotide pyrophosphatase/phosphodiesterase family member 1/3: ENPP1, ENPP3.
- GTP => 3',5'-Cyclic GMP. GTP <=> 3',5'-Cyclic GMP + Diphosphate (R00434, EC 4.6.1.1, 4.6.1.2). Catalysed by adenylate cyclase 1: ADCY1; adenylate cyclase 3: ADCY3; adenylate cyclase 7: ADCY7; adenylate cyclase 8: ADCY8; adenylate cyclase 9: ADCY9; guanylate cyclase soluble subunit alpha: GUCY1A1 (104381221), GUCY1A2 (104376322); guanylate cyclase soluble subunit beta: GUCY1B1 (104376171), 104374761; heat-stable enterotoxin receptor: GUCY2C (104373395); guanylate cyclase 2F: GUCY2F (104378100); atrial natriuretic peptide receptor 2: 104373225, NPR2 (104374717).
- 3',5'-Cyclic GMP => GMP. 3',5'-Cyclic GMP + H2O <=> GMP (R01234, EC 3.1.4.17, 3.1.4.35). Catalysed by cGMP-inhibited 3',5'-cyclic phosphodiesterase B: PDE3B; dual 3',5'-cyclic-AMP and -GMP phosphodiesterase 11: PDE11A; calcium/calmodulin-dependent 3',5'-cyclic nucleotide phosphodiesterase: PDE1A; rod cGMP-specific 3',5'-cyclic phosphodiesterase subunit beta: PDE6B (104374177); cone cGMP-specific 3',5'-cyclic phosphodiesterase subunit alpha': PDE6C (104370076); retinal rod rhodopsin-sensitive cGMP 3',5'-cyclic phosphodiesterase subunit delta: PDE6D (104375524); retinal cone rhodopsin-sensitive cGMP 3',5'-cyclic phosphodiesterase subunit gamma: PDE6H (104376692); high affinity cGMP-specific 3',5'-cyclic phosphodiesterase 9: PDE9A (104379848); cGMP-specific 3',5'-cyclic phosphodiesterase: PDE5A (104375001); cAMP and cAMP-inhibited cGMP 3',5'-cyclic phosphodiesterase 10: PDE10A; cGMP-inhibited 3',5'-cyclic phosphodiesterase A: PDE3A.
- GTP => P1,P4-Bis(5'-guanosyl) tetraphosphate. P1,P4-Bis(5'-guanosyl) tetraphosphate + H2O <=> GTP + GMP (R01232, EC 3.6.1.17). Catalysed by bis(5'-nucleosidyl)-tetraphosphatase: NUDT2.
- P1,P3-Bis(5'-adenosyl) triphosphate => ADP. P1,P3-Bis(5'-adenosyl) triphosphate + H2O <=> ADP + AMP (R00187, EC 3.6.1.29). Catalysed by ectonucleotide pyrophosphatase/phosphodiesterase family member 4: ENPP4 (104370877).
- ITP => IDP. ITP + H2O <=> IDP + Orthophosphate (R00719, EC 3.6.1.5). Catalysed by apyrase: ENTPD1, ENTPD8, ENTPD3, 104373952.
- IDP <=> ITP. ATP + IDP <=> ADP + ITP (R00722, EC 2.7.4.6). Catalysed by nucleoside-diphosphate kinase: NME7, 104380968, NME3, NME6, 104369921; adenylate/nucleoside-diphosphate kinase: AK9.
- ITP => IMP. ITP + H2O <=> IMP + Diphosphate (R00720, EC 3.6.1.66). Catalysed by XTP/dITP diphosphohydrolase: ITPA.
- IDP => IMP. IDP + H2O <=> IMP + Orthophosphate (R00961, EC 3.6.1.5, 3.6.1.6). Catalysed by apyrase: ENTPD1, ENTPD8, ENTPD3, 104373952; ectonucleoside triphosphate diphosphohydrolase 5/6: ENTPD6, ENTPD5; soluble calcium-activated nucleotidase 1: CANT1; ectonucleoside triphosphate diphosphohydrolase 4: ENTPD4.
- ADP-ribose => D-Ribose 5-phosphate. ADP-ribose + H2O <=> AMP + D-Ribose 5-phosphate (R01054, EC 3.6.1.13). Catalysed by ADP-ribose diphosphatase / 8-oxo-dGDP phosphatase / ADP-D-ribose pyrophosphorylase: NUDT5 (104371625); ADP-ribose diphosphatase: NUDT9 (104376028).
- alpha-D-Ribose 1-phosphate <=> D-Ribose 5-phosphate (R01057, EC 5.4.2.2, 5.4.2.7). Catalysed by phosphoglucomutase: PGM1 (104380747); phosphoglucomutase / phosphopentomutase: PGM2 (104370208).
- P1,P4-Bis(5'-xanthosyl) tetraphosphate => XTP. P1,P4-Bis(5'-xanthosyl) tetraphosphate + H2O <=> XTP + Xanthosine 5'-phosphate (R02805, EC 3.6.1.17). Catalysed by bis(5'-nucleosidyl)-tetraphosphatase: NUDT2.
- XTP => Xanthosine 5'-phosphate. XTP + H2O <=> Xanthosine 5'-phosphate + Diphosphate (R02720, EC 3.6.1.66). Catalysed by XTP/dITP diphosphohydrolase: ITPA.
- dIDP <=> dITP. ATP + dIDP <=> ADP + dITP (R03530, EC 2.7.4.6). Catalysed by nucleoside-diphosphate kinase: NME7, 104380968, NME3, NME6, 104369921; adenylate/nucleoside-diphosphate kinase: AK9.
- dITP => 2'-Deoxyinosine 5'-phosphate. dITP + H2O <=> 2'-Deoxyinosine 5'-phosphate + Diphosphate (R03531, EC 3.6.1.66). Catalysed by XTP/dITP diphosphohydrolase: ITPA.
- Sulfate => Adenylyl sulfate. ATP + Sulfate <=> Diphosphate + Adenylyl sulfate (R00529, EC 2.7.7.4). Catalysed by 3'-phosphoadenosine 5'-phosphosulfate synthase: PAPSS2 (104374453), PAPSS1 (104379890).
- Adenylyl sulfate => 3'-Phosphoadenylyl sulfate. ATP + Adenylyl sulfate <=> ADP + 3'-Phosphoadenylyl sulfate (R00509, EC 2.7.1.25). Catalysed by 3'-phosphoadenosine 5'-phosphosulfate synthase: PAPSS2, PAPSS1.

## Compounds on the reference map, across all species
ATP; ADP; CO2; Ammonia; AMP; GDP; Glycine; DNA; GTP; RNA; Glyoxylate; 3'-Phosphoadenylyl sulfate; Adenosine 3',5'-bisphosphate; Sulfate; L-Glutamine; ITP; Urea; IDP; D-Ribose 5-phosphate; 5-Phospho-alpha-D-ribose 1-diphosphate; IMP; dATP; GMP; Adenine; Carbamoyl phosphate; dADP; Oxalate; Adenosine; Adenylyl sulfate; Guanine; Hypoxanthine; dGTP; HCO3-; Inosine; ADP-ribose; Deoxyguanosine; dAMP; dGDP; dGMP; Urate; Xanthine; Guanosine; Allantoate; Deoxyadenosine; 3',5'-Cyclic AMP; (S)-Ureidoglycolate; alpha-D-Ribose 1-phosphate; Xanthosine 5'-phosphate; XTP; Oxalureate; 3',5'-Cyclic GMP; Guanosine 3',5'-bis(diphosphate); P1,P4-Bis(5'-adenosyl)tetraphosphate; P1,P4-Bis(5'-guanosyl) tetraphosphate; dIDP; dITP; 3'-AMP; Oxamate; Xanthosine; (S)-Ureidoglycine; (R)(-)-Allantoin; (S)-Allantoin; 2',3'-Cyclic AMP; N-Formiminoglycine; 5-Phosphoribosylamine; Aminoimidazole ribotide; Adenosine tetraphosphate; Inosine 5'-tetraphosphate; N6-(1,2-Dicarboxyethyl)-AMP; 5'-Phosphoribosylglycinamide; 5-Amino-4-imidazolecarboxyamide; 5'-Phosphoribosyl-N-formylglycinamide; P1,P4-Bis(5'-xanthosyl) tetraphosphate; Guanosine 3'-diphosphate 5'-triphosphate; 2-(Formamido)-N1-(5'-phosphoribosyl)acetamidine; 1-(5'-Phosphoribosyl)-5-amino-4-imidazolecarboxamide; 1-(5'-Phosphoribosyl)-5-formamido-4-imidazolecarboxamide; 1-(5-Phospho-D-ribosyl)-5-amino-4-imidazolecarboxylate; 1-(5'-Phosphoribosyl)-5-amino-4-(N-succinocarboxamide)-imidazole; 5-Aminoimidazole; Deoxyinosine; Urate-3-ribonucleoside; 5-Ureido-4-imidazole carboxylate; 5-Amino-4-imidazole carboxylate; Acetyl adenylate; Guanosine 3'-phosphate; 2',3'-Cyclic GMP; Imidazolone; 2'-Deoxyinosine 5'-phosphate; P1,P3-Bis(5'-adenosyl) triphosphate; 5'-Benzoylphosphoadenosine; 5'-Butyrylphosphoinosine; 5-Hydroxyisourate; 5-Hydroxy-2-oxo-4-ureido-2,5-dihydro-1H-imidazole-5-carboxylate; 5-Carboxyamino-1-(5-phospho-D-ribosyl)imidazole; N6-Succino-2-amino-2'-deoxyadenylate; dZMP; dZDP; dZTP; 8-Hydroxyadenine; 2,8-Dihydroxyadenine

Name of this pathway: Purine metabolism - Tauraco erythrolophus (red-crested turaco)
KEGG pathway teo00230
Class: Metabolism > Nucleotide metabolism

## Modules complete in this genome
- Adenine ribonucleotide biosynthesis, IMP => ADP,ATP (M00049)
- Guanine ribonucleotide biosynthesis, IMP => GDP,GTP (M00050)
- Deoxyribonucleotide biosynthesis, ADP/GDP/CDP/UDP => dATP/dGTP/dCTP/dUTP (M00053)
- PRPP biosynthesis, ribose-5P => PRPP (M00005)
- Guanine ribonucleotide degradation, GMP => Urate (M00959)
- Adenine ribonucleotide degradation, AMP => Urate (M00958)

## Related pathways
- Pentose phosphate pathway; Arginine biosynthesis; Alanine, aspartate and glutamate metabolism; Glycine, serine and threonine metabolism; Histidine metabolism; Glyoxylate and dicarboxylate metabolism; Thiamine metabolism; Riboflavin metabolism; Folate biosynthesis
